One subsystem of EMBL GEMs Rhizobium rhizogenes NBRC 13257, a genome-scale metabolic model of Rhizobium rhizogenes NBRC 13257: 3 reactions and 2 genes.
The model file names no subsystems; reactions are grouped by the subsystem or pathway that their identifiers have in BiGG, VMH, KEGG or MetaCyc, so a group may be only a fragment of its pathway.

1. L-2,3,4,5-tetrahydrodipicolinate N2-acetyltransferase, EC 2.3.1.89
   Acetyl-CoA + H2O + 2,3,4,5-Tetrahydrodipicolinate => CoA + N-Acetyl-L-2-amino-6-oxopimelate  (cytosol)
   Genes: WP_042470664.1

2. E N-acetyl-L,L-diaminopimelate aminotransferase, EC 2.6.1.-
   L-Glutamate + N-Acetyl-L-2-amino-6-oxopimelate <=> 2-Oxoglutarate + N6-Acetyl-LL-2,6-diaminoheptanedioate  (cytosol)
   Genes: WP_034520198.1

3. N-acetyl-L,L-diaminopimelate deacetylase, EC 3.5.1.47
   H2O + N6-Acetyl-LL-2,6-diaminoheptanedioate <=> LL-2,6-Diaminoheptanedioate + Acetate  (cytosol)

Subsystem: Lysine biosynthesis